Nucleotides and nucleic acids in Alkaliphilus peptidifermentans DSM 18978
Subsystem of EMBL GEMs Alkaliphilus peptidifermentans DSM 18978, a genome-scale metabolic model of Alkaliphilus peptidifermentans DSM 18978. It holds 12 reactions and 6 genes.
The model file names no subsystems; reactions are grouped by the subsystem or pathway that their identifiers have in BiGG, VMH, KEGG or MetaCyc, so a group may be only a fragment of its pathway.

1. 3  nucleotidase  3  AMP (3NUCLE1), EC 3.1.3.6
   H2O + 3'-AMP → Adenosine + Phosphate  (cytosol)
   Genes: WP_091545499.1

2. 3  nucleotidase  3  UMP (3NUCLE2), EC 3.1.3.6
   H2O + 3'-UMP → Phosphate + Uridine  (cytosol)
   Genes: WP_091545499.1

3. 3  nucleotidase  3  cMP (3NUCLE3), EC 3.1.3.6
   H2O + 3'-cmp → Cytidine + Phosphate  (cytosol)
   Genes: WP_091545499.1

4. 3  nucleotidase  guanosine 3  phosphate (3NUCLE4), EC 3.1.3.6
   H2O + 3'-GMP → Guanosine + Phosphate  (cytosol)
   Genes: WP_091545499.1

5. NAD kinase  GTP (NADK1), EC 2.7.1.23
   GTP + Nicotinamide adenine dinucleotide → GDP + H+ + Nicotinamide adenine dinucleotide phosphate  (cytosol)
   Genes: WP_091540015.1

6. NAD kinase  dATP (NADK2), EC 2.7.1.23
   DATP + Nicotinamide adenine dinucleotide → DADP + H+ + Nicotinamide adenine dinucleotide phosphate  (cytosol)
   Genes: WP_091540015.1

7. NAD kinase  dGTP (NADK3), EC 2.7.1.23
   DGTP + Nicotinamide adenine dinucleotide → DGDP + H+ + Nicotinamide adenine dinucleotide phosphate  (cytosol)
   Genes: WP_091540015.1

8. NAD kinase  dCTP (NADK4), EC 2.7.1.23
   DCTP + Nicotinamide adenine dinucleotide → DCDP + H+ + Nicotinamide adenine dinucleotide phosphate  (cytosol)
   Genes: WP_091540015.1

9. NAD kinase  dTTP (NADK5), EC 2.7.1.23
   DTTP + Nicotinamide adenine dinucleotide → DTDP + H+ + Nicotinamide adenine dinucleotide phosphate  (cytosol)
   Genes: WP_091540015.1

10. Phosphoribosylformylglycinamidine synthase (PRFGS_1), EC 6.3.5.3
   ATP + N2-Formyl-N1-(5-phospho-D-ribosyl)glycinamide + L-Glutamine + H2O → ADP + 2-(Formamido)-N1-(5-phospho-D-ribosyl)acetamidine + L-Glutamate + 2 H+ + Phosphate  (cytosol)
   Genes: WP_091543406.1 and WP_091543408.1 and WP_091543409.1

11. Phosphoribosylaminoimidazole synthetase (PRAIS_1), EC 6.3.3.1
   ATP + 2-(Formamido)-N1-(5-phospho-D-ribosyl)acetamidine → ADP + 5-amino-1-(5-phospho-D-ribosyl)imidazole + H+ + Phosphate  (cytosol)
   Genes: WP_091543402.1

12. Uricase (URIC), EC 1.7.3.3
   2 H2O + O2 + Urate → Allantoin + CO2 + Hydrogen peroxide  (cytosol)

Genes: WP_091545499.1, WP_091540015.1, WP_091543402.1, WP_091543406.1, WP_091543408.1, WP_091543409.1